Pathway: Hormone signaling - Macadamia integrifolia (macadamia nut)
KEGG pathway ming04081
Organism: Macadamia integrifolia (macadamia nut) (Eukaryotes > Plants > Eudicots > Protea family)
Derived from the reference map by orthology, which does not show that the pathway is active here.
Class: Environmental Information Processing > Signaling molecules and interaction

Genes
* 122074015: guanine nucleotide-binding protein subunit beta [K04536]
* 122092822: guanine nucleotide-binding protein subunit beta-like [K04536]
* 122067169: solute carrier family 40 member 2-like [K14685]
* 122066724: heptahelical transmembrane protein 1-like [K07297]
* 122069818: heptahelical transmembrane protein 1-like [K07297]
* 122073278: heptahelical transmembrane protein 4-like [K07297]
* 122084913: heptahelical transmembrane protein 4-like [K07297]
* 122090714: heptahelical transmembrane protein 3-like [K07297]
